Apoptosis - multiple species - Cyprinodon variegatus (sheepshead minnow)
KEGG pathway cvg04215
Organism: Cyprinodon variegatus (sheepshead minnow) (Eukaryotes > Animals > Fishes > other Teleostei)
Derived from the reference map by orthology, which does not show that the pathway is active here.
Class: Cellular Processes > Cell growth and death

Apoptosis is an evolutionarily conserved process used by multicellular organisms to developmentally regulate cell number or to eliminate cells that are potentially detrimental to the organism. The major players are caspases, caspase inhibitors, members of the Bcl-2 family of pro- and anti-apoptotic proteins and adaptors of the Ced-4/APAF-1 type. Mammals, by comparison with Caenorhabditis and Drosophila, exhibit highly complex extrinsic and intrinsic pathways for apoptosis induction. However, recent analyses of whole genome sequences from cnidarians (e.g. Hydra) suggest that the caspase and Bcl-2 families were already highly complex in cnidarians and that Caenorhabditis and Drosophila lost many of the genes involved in apoptosis.

[Interactions and regulation (reference wiring, genes placed by orthology)]
tnfrsf1a activates fadd.
fadd activates casp10/casp8/107086818 [CASP8].
casp10/casp8/107086818 [CASP8] activates casp7/107096398 [CASP7].
bcl2l11 inhibits bcl2b group (bcl2b, 107080667 [BCL2], 107099974 [BCL2L1], 107102478 [BCL2L1]).
bcl2b group inhibits baxa/107081311 [BAX].
107090059 [DIABLO]/107099539 [DIABLO] inhibits birc2.
birc2 inhibits casp9, casp7/107096398 [CASP7] and casp3a/casp3.
casp9 activates casp7/107096398 [CASP7] and casp3a/casp3.
107087576 [HTRA2] inhibits birc2.
107098347 [SEPT4]/107103992 [SEPT4] inhibits birc2.
107084350 [CYC] activates apaf1.
apaf1 activates casp9.
mapk10 group (mapk10, mapk8a, mapk8b, mapk9) indirectly activates apaf1.
birc7 inhibits casp7/107096398 [CASP7].
nradd/ngfrb/ngfra activates fadd.

[Genes]
apaf1 (107101831): apoptotic protease-activating factor [K02084]
107081311: apoptosis regulator BAX-like [K02159]
baxa (107084722): apoptosis regulator BAX-like [K02159]
107080667: apoptosis regulator Bcl-2 [K02161]
bcl2b (107083382): apoptosis regulator Bcl-2 [K02161]
casp3a (107090480): caspase-3-like [K02187; EC 3.4.22.56]
casp3 (107094160): caspase-3 [K02187; EC 3.4.22.56]
fadd (107101768): FAS-associated death domain protein [K02373]
nradd (107082315): tumor necrosis factor receptor superfamily member 16-like [K02583]
ngfrb (107085087): tumor necrosis factor receptor superfamily member 16-like [K02583]
ngfra (107092801): tumor necrosis factor receptor superfamily member 16-like [K02583]
tnfrsf1a (107082260): tumor necrosis factor receptor superfamily member 1A [K03158]
casp7 (107094701): caspase-7 [K04397; EC 3.4.22.60]
107096398: caspase-3-like [K04397; EC 3.4.22.60]
casp10 (107082055): caspase-8-like [K04398; EC 3.4.22.61]
107086818: caspase-8-like [K04398; EC 3.4.22.61]
casp8 (107086824): caspase-8-like [K04398; EC 3.4.22.61]
casp9 (107091512): caspase-9 [K04399; EC 3.4.22.62]
mapk10 (107085828): mitogen-activated protein kinase 10 isoform X1 [K04440; EC 2.7.11.24]
mapk8a (107086602): mitogen-activated protein kinase 8 isoform X1 [K04440; EC 2.7.11.24]
mapk8b (107101533): mitogen-activated protein kinase 8 isoform X1 [K04440; EC 2.7.11.24]
mapk9 (107102050): mitogen-activated protein kinase 9-like isoform X1 [K04440; EC 2.7.11.24]
107099974: bcl-2-like protein 1 [K04570]
107102478: LOW QUALITY PROTEIN: bcl-2-like protein 1 [K04570]
becn1 (107094713): beclin-1 isoform X1 [K08334]
107087576: serine protease HTRA2, mitochondrial-like [K08669; EC 3.4.21.108]
107084350: cytochrome c iso-1/iso-2 [K08738]
107090059: diablo homolog, mitochondrial-like [K10522]
107099539: diablo homolog, mitochondrial-like [K10522]
birc6 (107102365): baculoviral IAP repeat-containing protein 6 isoform X1 [K10586; EC 2.3.2.23]
birc2 (107098510): baculoviral IAP repeat-containing protein 2 isoform X1 [K16060]
birc7 (107096004): baculoviral IAP repeat-containing protein 7 [K16061]
bcl2l11 (107089889): Bcl-2-like protein 11 [K16341]
107098347: septin-5-like [K16943]
107103992: septin-5-like isoform X1 [K16943]
